Organism: Cyprinus carpio. Proteins placed by automatic annotation (unreviewed entries).

Member: aminocarboxymuconate-semialdehyde decarboxylase (EC 4.1.1.45). Genes: acmsd (A0A8C1JFU9)
  (2Z,4Z)-2-amino-3-carboxymuconate 6-semialdehyde + H(+) = 2-aminomuconate 6-semialdehyde + CO2 [RHEA:16557]

Pathway: quinolate metabolism (secondary metabolite metabolism) in Cyprinus carpio.
